EMBL GEMs Thioclava nitratireducens 25B10 4: Methionine Metabolism
Organism: Thioclava nitratireducens 25B10 4
15 reactions and 13 genes.
The model file names no subsystems; reactions are grouped by the subsystem or pathway that their identifiers have in BiGG, VMH, KEGG or MetaCyc, so a group may be only a fragment of its pathway.

1. Homoserine O trans acetylase (HSERTA), EC 2.3.1.31
   Acetyl-CoA + L-Homoserine <-> Coenzyme A + O Acetyl L homoserine  (cytosol)
   Genes: WP_075774091.1 or WP_075776544.1 or WP_075777388.1

2. O acetylhomoserine  thiol  lyase (AHSERL2), EC 2.5.1.49
   Hydrogen sulfide + O Acetyl L homoserine -> Acetate + H+ + L-Homocysteine  (cytosol)
   Genes: WP_075774091.1

3. Adenosylhomocysteinase (AHCi), EC 3.3.1.1
   S-Adenosyl-L-homocysteine + H2O <-> Adenosine + L-Homocysteine  (cytosol)
   Genes: WP_075776686.1

4. Homocysteine S-methyltransferase (HCYSMT), EC 2.1.1.10
   S-Adenosyl-L-methionine + L-Homocysteine -> S-Adenosyl-L-homocysteine + H+ + L-Methionine  (cytosol)
   Genes: WP_075774685.1

5. Cytosine 5 methyltransferase (CYTOM), EC 2.1.1.37
   S-Adenosyl-L-methionine + Cytosine <-> S-Adenosyl-L-homocysteine + H+ + 5-Methylcytosine  (cytosol)

6. Methionine adenosyltransferase (METAT), EC 2.5.1.6
   ATP + H2O + L-Methionine -> S-Adenosyl-L-methionine + Phosphate + Diphosphate  (cytosol)
   Genes: WP_075774960.1

7. Methionine oxidation (spontaneous) (METOX1s)
   Hydrogen peroxide + L-Methionine -> H2O + L-Methionine Sulfoxide  (cytosol)
   Genes: none (spontaneous)

8. L-methionine-S-oxide reductase (METSOXR1), EC 1.8.4.14
   L-Methionine Sulfoxide + Reduced thioredoxin -> H2O + L-Methionine + Oxidized thioredoxin  (cytosol)
   Genes: WP_075774037.1 or (WP_075775773.1 and WP_075776161.1) or (WP_075775773.1 and WP_075776673.1) or (WP_075775773.1 and WP_075776833.1)

9. Methionine oxidation 2 (spontaneous) (METOX2s)
   Hydrogen peroxide + L-Methionine -> H2O + L-methionine-R-sulfoxide  (cytosol)
   Genes: none (spontaneous)

10. L-methionine-R-sulfoxide reductase (METSOXR2), EC 1.8.4.14
   L-methionine-R-sulfoxide + Reduced thioredoxin -> H2O + L-Methionine + Oxidized thioredoxin  (cytosol)
   Genes: WP_075774037.1

11. Methionine synthase (METS), EC 2.1.1.13
   5-Methyltetrahydrofolate + L-Homocysteine -> H+ + L-Methionine + 5,6,7,8-Tetrahydrofolate  (cytosol)
   Genes: WP_075774685.1 or WP_075774926.1

12. Homoserine O-succinyltransferase (HSST), EC 2.3.1.46
   L-Homoserine + Succinyl-CoA -> Coenzyme A + O-Succinyl-L-homoserine  (cytosol)
   Genes: WP_075776544.1

13. O-succinylhomoserine lyase (L-cysteine) (SHSL1), EC 2.5.1.48
   L-Cysteine + O-Succinyl-L-homoserine -> L-Cystathionine + H+ + Succinate  (cytosol)
   Genes: WP_075774091.1

14. Cystathionine b-lyase (CYSTL), EC 4.4.1.8
   L-Cystathionine + H2O -> L-Homocysteine + Ammonium + Pyruvate  (cytosol)
   Genes: WP_075774091.1 or WP_075775431.1

15. O-succinylhomoserine lyase (H2S) (SHSL2r), EC 2.5.1.48
   Hydrogen sulfide + O-Succinyl-L-homoserine -> H+ + L-Homocysteine + Succinate  (cytosol)
   Genes: WP_075774091.1

Genes: WP_075776686.1, WP_075774091.1, WP_075775431.1, WP_075774685.1, WP_075776544.1, WP_075777388.1, WP_075774960.1, WP_075774926.1, WP_075774037.1, WP_075775773.1, WP_075776161.1, WP_075776673.1, WP_075776833.1